# Protein homeostasis > ubiquitin-proteasome system

Organism: Lupinus albus
Source: MapMan bin assignment (PLAZA 5.0)

Protein homeostasis > ubiquitin-proteasome system > N-degron pathways (52):
Lalb_Chr17g0339441, Lalb_Chr02g0159581, Lalb_Chr21g0317271, Lalb_Chr14g0364741, Lalb_Chr04g0261251, Lalb_Chr19g0125591, Lalb_Chr17g0343191, Lalb_Chr17g0339471, Lalb_Chr18g0058741, Lalb_Chr03g0042261, Lalb_Chr21g0306431, Lalb_Chr17g0348131, Lalb_Chr15g0089241, Lalb_Chr15g0084181, Lalb_Chr12g0209691, Lalb_Chr01g0013501, Lalb_Chr02g0157331, Lalb_Chr09g0327501, Lalb_Chr18g0050571, Lalb_Chr22g0356971, Lalb_Chr02g0152801, Lalb_Chr15g0089941, Lalb_Chr16g0383471, Lalb_Chr12g0201511, Lalb_Chr25g0283521,
Lalb_Chr16g0390131, Lalb_Chr21g0307121, Lalb_Chr23g0274741, Lalb_Chr18g0052631, Lalb_Chr10g0096841, Lalb_Chr04g0249001, Lalb_Chr10g0106491, Lalb_Chr05g0219311, Lalb_Chr01g0000071, Lalb_Chr21g0316491, Lalb_Chr16g0391891, Lalb_Chr08g0235221, Lalb_Chr15g0090251, Lalb_Chr06g0175451, Lalb_Chr16g0384861, Lalb_Chr04g0253961, Lalb_Chr21g0318921, Lalb_Chr02g0159341, Lalb_Chr17g0339451, Lalb_Chr02g0143841, Lalb_Chr15g0082581, Lalb_Chr03g0029991, Lalb_Chr18g0060261, Lalb_Chr01g0022521, Lalb_Chr06g0170781,
Lalb_Chr20g0122731, Lalb_Chr06g0175311

Protein homeostasis > ubiquitin-proteasome system > ubiquitin-fold protein conjugation (701):
Lalb_Chr15g0085361, Lalb_Chr02g0152321, Lalb_Chr14g0369041, Lalb_Chr10g0101081, Lalb_Chr04g0258661, Lalb_Chr16g0380691, Lalb_Chr24g0400021, Lalb_Chr15g0079611, Lalb_Chr19g0135881, Lalb_Chr06g0169051, Lalb_Chr01g0018491, Lalb_Chr13g0304001, Lalb_Chr11g0064861, Lalb_Chr08g0231341, Lalb_Chr20g0118311, Lalb_Chr17g0340591, Lalb_Chr23g0276151, Lalb_Chr23g0276171, Lalb_Chr06g0164891, Lalb_Chr08g0237161, Lalb_Chr02g0154441, Lalb_Chr07g0186221, Lalb_Chr09g0321561, Lalb_Chr20g0115321, Lalb_Chr20g0122281,
Lalb_Chr09g0327461, Lalb_Chr12g0209671, Lalb_Chr20g0109321, Lalb_Chr11g0066871, Lalb_Chr08g0240891, Lalb_Chr25g0284261, Lalb_Chr21g0306781, Lalb_Chr19g0131911, Lalb_Chr18g0050651, Lalb_Chr08g0245361, Lalb_Chr08g0242711, Lalb_Chr05g0213791, Lalb_Chr07g0185731, Lalb_Chr16g0389761, Lalb_Chr18g0056991, Lalb_Chr11g0066051, Lalb_Chr03g0026671, Lalb_Chr02g0150521, Lalb_Chr07g0190871, Lalb_Chr09g0322281, Lalb_Chr06g0173881, Lalb_Chr02g0150921, Lalb_Chr17g0344331, Lalb_Chr10g0098611, Lalb_Chr01g0016081,
Lalb_Chr18g0057181, Lalb_Chr23g0271051, Lalb_Chr18g0044271, Lalb_Chr02g0142411, Lalb_Chr15g0076121, Lalb_Chr01g0001611, Lalb_Chr19g0137761, Lalb_Chr20g0117111, Lalb_Chr15g0086061, Lalb_Chr24g0394471, Lalb_Chr09g0333621, Lalb_Chr17g0339441, Lalb_Chr23g0267101, Lalb_Chr13g0293871, Lalb_Chr21g0314741, Lalb_Chr19g0134231, Lalb_Chr23g0277581, Lalb_Chr20g0112811, Lalb_Chr21g0307061, Lalb_Chr20g0120651, Lalb_Chr07g0184311, Lalb_Chr21g0316011, Lalb_Chr25g0289141, Lalb_Chr13g0297731, Lalb_Chr06g0172621,
Lalb_Chr16g0380381, Lalb_Chr16g0385331, Lalb_Chr16g0384451, Lalb_Chr19g0130941, Lalb_Chr10g0106981, Lalb_Chr04g0254421, Lalb_Chr23g0273051, Lalb_Chr13g0296471, Lalb_Chr11g0065331, Lalb_Chr23g0278001, Lalb_Chr12g0196521, Lalb_Chr20g0109431, Lalb_Chr10g0100521, Lalb_Chr12g0203291, Lalb_Chr17g0347431, Lalb_Chr21g0313251, Lalb_Chr04g0255991, Lalb_Chr01g0005241, Lalb_Chr12g0201181, Lalb_Chr15g0078721, Lalb_Chr01g0003701, Lalb_Chr22g0357521, Lalb_Chr24g0398221, Lalb_Chr18g0060471, Lalb_Chr11g0066321,
Lalb_Chr18g0051261, Lalb_Chr19g0139101, Lalb_Chr19g0130721, Lalb_Chr20g0108161, Lalb_Chr16g0378821, Lalb_Chr13g0300781, Lalb_Chr05g0215961, Lalb_Chr11g0067801, Lalb_Chr21g0318451, Lalb_Chr24g0393381, Lalb_Chr01g0005601, Lalb_Chr22g0356811, Lalb_Chr15g0082501, Lalb_Chr23g0265601, Lalb_Chr02g0142901, Lalb_Chr07g0193931, Lalb_Chr04g0255701, Lalb_Chr20g0109651, Lalb_Chr11g0065361, Lalb_Chr09g0323531, Lalb_Chr10g0102481, Lalb_Chr09g0322741, Lalb_Chr01g0004151, Lalb_Chr18g0056171, Lalb_Chr08g0240241,
Lalb_Chr17g0344621, Lalb_Chr14g0367301, Lalb_Chr04g0261511, Lalb_Chr14g0375051, Lalb_Chr01g0006661, Lalb_Chr11g0062441, Lalb_Chr17g0340671, Lalb_Chr03g0041721, Lalb_Chr17g0342201, Lalb_Chr17g0347811, Lalb_Chr19g0136251, Lalb_Chr03g0026681, Lalb_Chr01g0016741, Lalb_Chr05g0227681, Lalb_Chr12g0203261, Lalb_Chr18g0047951, Lalb_Chr18g0045911, Lalb_Chr14g0368531, Lalb_Chr06g0163831, Lalb_Chr01g0015841, Lalb_Chr12g0201311, Lalb_Chr09g0323681, Lalb_Chr15g0086361, Lalb_Chr08g0242251, Lalb_Chr02g0148101,
Lalb_Chr12g0202031, Lalb_Chr09g0327811, Lalb_Chr19g0126661, Lalb_Chr19g0125991, Lalb_Chr04g0264041, Lalb_Chr08g0231611, Lalb_Chr04g0263541, Lalb_Chr04g0248411, Lalb_Chr08g0230951, Lalb_Chr21g0310791, Lalb_Chr10g0096361, Lalb_Chr19g0134011, Lalb_Chr04g0261791, Lalb_Chr05g0213421, Lalb_Chr07g0182661, Lalb_Chr11g0065391, Lalb_Chr20g0122871, Lalb_Chr08g0239151, Lalb_Chr09g0329481, Lalb_Chr20g0114821, Lalb_Chr15g0086751, Lalb_Chr09g0329261, Lalb_Chr10g0106151, Lalb_Chr25g0289941, Lalb_Chr05g0229531,
Lalb_Chr05g0212221, Lalb_Chr22g0352211, Lalb_Chr25g0278701, Lalb_Chr19g0124491, Lalb_Chr07g0187171, Lalb_Chr20g0112751, Lalb_Chr01g0007991, Lalb_Chr05g0227401, Lalb_Chr09g0330261, Lalb_Chr05g0222271, Lalb_Chr16g0377391, Lalb_Chr20g0119881, Lalb_Chr17g0345971, Lalb_Chr20g0108601, Lalb_Chr01g0018111, Lalb_Chr23g0272631, Lalb_Chr06g0163191, Lalb_Chr14g0366951, Lalb_Chr21g0312051, Lalb_Chr25g0287921, Lalb_Chr15g0079031, Lalb_Chr11g0069331, Lalb_Chr04g0259581, Lalb_Chr02g0145061, Lalb_Chr19g0137591,
Lalb_Chr05g0218541, Lalb_Chr20g0111301, Lalb_Chr19g0124011, Lalb_Chr23g0274741, Lalb_Chr13g0291161, Lalb_Chr02g0153631, Lalb_Chr12g0202281, Lalb_Chr01g0022041, Lalb_Chr10g0096841, Lalb_Chr22g0355391, Lalb_Chr17g0337021, Lalb_Chr12g0201511, Lalb_Chr09g0323871, Lalb_Chr19g0132361, Lalb_Chr24g0394591, Lalb_Chr01g0010211, Lalb_Chr05g0219271, Lalb_Chr23g0276211, Lalb_Chr23g0273111, Lalb_Chr10g0096791, Lalb_Chr18g0044211, Lalb_Chr17g0347721, Lalb_Chr10g0091521, Lalb_Chr23g0277661, Lalb_Chr08g0243551,
Lalb_Chr16g0378651, Lalb_Chr14g0366871, Lalb_Chr18g0053191, Lalb_Chr04g0253081, Lalb_Chr15g0088571, Lalb_Chr19g0136241, Lalb_Chr23g0271601, Lalb_Chr03g0031791, Lalb_Chr23g0266041, Lalb_Chr07g0183591, Lalb_Chr02g0146791, Lalb_Chr10g0103711, Lalb_Chr12g0202341, Lalb_Chr02g0141321, Lalb_Chr25g0285921, Lalb_Chr01g0023771, Lalb_Chr05g0220421, Lalb_Chr01g0003241, Lalb_Chr05g0224601, Lalb_Chr09g0320801, Lalb_Chr21g0313591, Lalb_Chr16g0389161, Lalb_Chr01g0021161, Lalb_Chr17g0347201, Lalb_Chr11g0065581,
Lalb_Chr16g0389311, Lalb_Chr19g0125601, Lalb_Chr01g0003731, Lalb_Chr04g0253961, Lalb_Chr10g0102551, Lalb_Chr25g0284931, Lalb_Chr21g0306581, Lalb_Chr11g0068291, Lalb_Chr11g0063971, Lalb_Chr03g0031451, Lalb_Chr15g0089091, Lalb_Chr25g0279591, Lalb_Chr13g0304111, Lalb_Chr01g0015521, Lalb_Chr13g0296681, Lalb_Chr21g0312331, Lalb_Chr13g0298161, Lalb_Chr17g0344231, Lalb_Chr06g0175071, Lalb_Chr06g0172531, Lalb_Chr19g0135761, Lalb_Chr21g0308111, Lalb_Chr01g0009241, Lalb_Chr07g0182481, Lalb_Chr18g0059651,
Lalb_Chr21g0316001, Lalb_Chr09g0334241, Lalb_Chr18g0055311, Lalb_Chr15g0087251, Lalb_Chr03g0029401, Lalb_Chr01g0018261, Lalb_Chr18g0057741, Lalb_Chr19g0132201, Lalb_Chr15g0084641, Lalb_Chr12g0196951, Lalb_Chr10g0092641, Lalb_Chr12g0210021, Lalb_Chr19g0133851, Lalb_Chr08g0241571, Lalb_Chr19g0138131, Lalb_Chr25g0284781, Lalb_Chr15g0086671, Lalb_Chr07g0188331, Lalb_Chr01g0018891, Lalb_Chr24g0394411, Lalb_Chr18g0058741, Lalb_Chr12g0199091, Lalb_Chr10g0093051, Lalb_Chr15g0090351, Lalb_Chr09g0327951,
Lalb_Chr11g0066071, Lalb_Chr16g0385851, Lalb_Chr16g0377071, Lalb_Chr02g0159061, Lalb_Chr08g0230691, Lalb_Chr19g0126871, Lalb_Chr12g0209141, Lalb_Chr03g0025151, Lalb_Chr17g0347231, Lalb_Chr23g0270881, Lalb_Chr15g0088021, Lalb_Chr13g0296461, Lalb_Chr06g0169861, Lalb_Chr19g0136851, Lalb_Chr21g0319281, Lalb_Chr18g0053041, Lalb_Chr07g0185351, Lalb_Chr15g0089881, Lalb_Chr16g0390191, Lalb_Chr15g0078231, Lalb_Chr17g0346431, Lalb_Chr10g0100581, Lalb_Chr04g0252761, Lalb_Chr21g0310571, Lalb_Chr13g0296481,
Lalb_Chr03g0027171, Lalb_Chr04g0261401, Lalb_Chr21g0309551, Lalb_Chr05g0217031, Lalb_Chr10g0093211, Lalb_Chr17g0339451, Lalb_Chr08g0242131, Lalb_Chr01g0009201, Lalb_Chr09g0323561, Lalb_Chr12g0196761, Lalb_Chr18g0055811, Lalb_Chr09g0323521, Lalb_Chr10g0096491, Lalb_Chr24g0394601, Lalb_Chr11g0069801, Lalb_Chr08g0235891, Lalb_Chr21g0306291, Lalb_Chr10g0104201, Lalb_Chr18g0048021, Lalb_Chr17g0340431, Lalb_Chr17g0339551, Lalb_Chr02g0145551, Lalb_Chr08g0232831, Lalb_Chr21g0308521, Lalb_Chr14g0368481,
Lalb_Chr22g0353581, Lalb_Chr05g0225011, Lalb_Chr19g0131961, Lalb_Chr07g0187371, Lalb_Chr03g0041621, Lalb_Chr16g0387321, Lalb_Chr15g0089041, Lalb_Chr10g0096881, Lalb_Chr01g0007161, Lalb_Chr04g0250141, Lalb_Chr12g0209101, Lalb_Chr06g0163111, Lalb_Chr23g0265671, Lalb_Chr05g0218411, Lalb_Chr06g0170511, Lalb_Chr11g0066221, Lalb_Chr10g0092931, Lalb_Chr01g0018951, Lalb_Chr03g0034491, Lalb_Chr16g0383681, Lalb_Chr24g0402331, Lalb_Chr25g0286351, Lalb_Chr03g0032931, Lalb_Chr04g0264621, Lalb_Chr08g0241291,
Lalb_Chr18g0047321, Lalb_Chr10g0104821, Lalb_Chr03g0040721, Lalb_Chr01g0003101, Lalb_Chr05g0213561, Lalb_Chr25g0288791, Lalb_Chr09g0321471, Lalb_Chr01g0003251, Lalb_Chr19g0135191, Lalb_Chr17g0341051, Lalb_Chr22g0354901, Lalb_Chr03g0026161, Lalb_Chr24g0394041, Lalb_Chr06g0165221, Lalb_Chr17g0339391, Lalb_Chr14g0370951, Lalb_Chr03g0036181, Lalb_Chr04g0249991, Lalb_Chr16g0391451, Lalb_Chr17g0345231, Lalb_Chr05g0219771, Lalb_Chr20g0113511, Lalb_Chr07g0177491, Lalb_Chr25g0286221, Lalb_Chr01g0017841,
Lalb_Chr18g0046741, Lalb_Chr20g0117841, Lalb_Chr03g0030601, Lalb_Chr09g0330871, Lalb_Chr16g0387651, Lalb_Chr12g0201651, Lalb_Chr06g0169361, Lalb_Chr17g0343331, Lalb_Chr16g0377661, Lalb_Chr18g0044251, Lalb_Chr11g0069871, Lalb_Chr15g0085981, Lalb_Chr18g0044481, Lalb_Chr06g0163891, Lalb_Chr19g0133271, Lalb_Chr02g0158141, Lalb_Chr22g0356531, Lalb_Chr09g0322031, Lalb_Chr12g0208721, Lalb_Chr20g0119471, Lalb_Chr12g0196361, Lalb_Chr04g0252131, Lalb_Chr16g0390131, Lalb_Chr15g0084531, Lalb_Chr20g0123431,
Lalb_Chr21g0318461, Lalb_Chr03g0024921, Lalb_Chr13g0298001, Lalb_Chr07g0178151, Lalb_Chr10g0105621, Lalb_Chr16g0387961, Lalb_Chr17g0340031, Lalb_Chr19g0137951, Lalb_Chr02g0154961, Lalb_Chr15g0077401, Lalb_Chr16g0386061, Lalb_Chr10g0098281, Lalb_Chr08g0230791, Lalb_Chr19g0129411, Lalb_Chr17g0339471, Lalb_Chr02g0159781, Lalb_Chr13g0303721, Lalb_Chr06g0163961, Lalb_Chr16g0391691, Lalb_Chr03g0043321, Lalb_Chr14g0362011, Lalb_Chr03g0032351, Lalb_Chr20g0118511, Lalb_Chr05g0211431, Lalb_Chr24g0400711,
Lalb_Chr18g0045791, Lalb_Chr05g0212991, Lalb_Chr06g0163871, Lalb_Chr15g0083111, Lalb_Chr16g0382781, Lalb_Chr01g0001881, Lalb_Chr20g0116781, Lalb_Chr05g0213991, Lalb_Chr05g0219391, Lalb_Chr14g0365371, Lalb_Chr02g0143401, Lalb_Chr19g0138301, Lalb_Chr17g0346311, Lalb_Chr12g0207441, Lalb_Chr07g0183531, Lalb_Chr24g0397961, Lalb_Chr03g0026301, Lalb_Chr05g0215941, Lalb_Chr19g0137321, Lalb_Chr01g0013641, Lalb_Chr01g0004851, Lalb_Chr20g0119291, Lalb_Chr16g0391441, Lalb_Chr23g0273011, Lalb_Chr07g0184501,
Lalb_Chr18g0054131, Lalb_Chr04g0249431, Lalb_Chr24g0399301, Lalb_Chr08g0237261, Lalb_Chr06g0170161, Lalb_Chr16g0377421, Lalb_Chr02g0159011, Lalb_Chr15g0089811, Lalb_Chr06g0170331, Lalb_Chr06g0175081, Lalb_Chr18g0050641, Lalb_Chr14g0373931, Lalb_Chr19g0125231, Lalb_Chr19g0139141, Lalb_Chr03g0043911, Lalb_Chr04g0264301, Lalb_Chr20g0108501, Lalb_Chr17g0347821, Lalb_Chr23g0269951, Lalb_Chr15g0087171, Lalb_Chr17g0345651, Lalb_Chr24g0401991, Lalb_Chr01g0015931, Lalb_Chr23g0277711, Lalb_Chr11g0067101,
Lalb_Chr16g0389231, Lalb_Chr02g0156211, Lalb_Chr05g0213321, Lalb_Chr22g0352221, Lalb_Chr21g0306761, Lalb_Chr21g0315991, Lalb_Chr15g0089241, Lalb_Chr08g0230871, Lalb_Chr16g0390721, Lalb_Chr23g0272971, Lalb_Chr05g0220341, Lalb_Chr23g0277311, Lalb_Chr15g0083051, Lalb_Chr25g0286151, Lalb_Chr06g0163131, Lalb_Chr10g0102581, Lalb_Chr04g0252851, Lalb_Chr08g0246511, Lalb_Chr11g0065031, Lalb_Chr10g0096591, Lalb_Chr19g0138531, Lalb_Chr13g0297151, Lalb_Chr04g0256041, Lalb_Chr02g0159871, Lalb_Chr14g0375081,
Lalb_Chr05g0215861, Lalb_Chr02g0142931, Lalb_Chr07g0185651, Lalb_Chr16g0380151, Lalb_Chr02g0152451, Lalb_Chr18g0054361, Lalb_Chr25g0282321, Lalb_Chr23g0276961, Lalb_Chr17g0342731, Lalb_Chr20g0111331, Lalb_Chr09g0328401, Lalb_Chr23g0277821, Lalb_Chr24g0396391, Lalb_Chr17g0345551, Lalb_Chr15g0090861, Lalb_Chr22g0361341, Lalb_Chr18g0060461, Lalb_Chr23g0270111, Lalb_Chr05g0226341, Lalb_Chr13g0297901, Lalb_Chr04g0261731, Lalb_Chr15g0077131, Lalb_Chr10g0091561, Lalb_Chr23g0266721, Lalb_Chr10g0102751,
Lalb_Chr09g0320921, Lalb_Chr21g0304991, Lalb_Chr13g0294881, Lalb_Chr03g0028791, Lalb_Chr13g0301691, Lalb_Chr18g0054801, Lalb_Chr07g0194471, Lalb_Chr17g0344321, Lalb_Chr16g0378941, Lalb_Chr15g0078221, Lalb_Chr14g0372421, Lalb_Chr17g0348681, Lalb_Chr22g0355041, Lalb_Chr25g0285391, Lalb_Chr08g0242601, Lalb_Chr20g0114481, Lalb_Chr05g0215571, Lalb_Chr02g0159661, Lalb_Chr17g0341671, Lalb_Chr06g0175121, Lalb_Chr07g0177651, Lalb_Chr08g0241301, Lalb_Chr25g0287971, Lalb_Chr05g0225801, Lalb_Chr03g0040201,
Lalb_Chr05g0226191, Lalb_Chr01g0005151, Lalb_Chr16g0378591, Lalb_Chr14g0368101, Lalb_Chr08g0241411, Lalb_Chr16g0381281, Lalb_Chr11g0061491, Lalb_Chr09g0330701, Lalb_Chr01g0007821, Lalb_Chr15g0082281, Lalb_Chr19g0126861, Lalb_Chr09g0324821, Lalb_Chr22g0352611, Lalb_Chr09g0328781, Lalb_Chr21g0316021, Lalb_Chr13g0291871, Lalb_Chr04g0258341, Lalb_Chr08g0242241, Lalb_Chr11g0064141, Lalb_Chr02g0150931, Lalb_Chr07g0182321, Lalb_Chr17g0338731, Lalb_Chr05g0225941, Lalb_Chr05g0213021, Lalb_Chr09g0334231,
Lalb_Chr25g0286461, Lalb_Chr11g0064471, Lalb_Chr12g0202351, Lalb_Chr23g0271701, Lalb_Chr06g0167721, Lalb_Chr20g0117891, Lalb_Chr23g0277561, Lalb_Chr14g0365241, Lalb_Chr06g0164971, Lalb_Chr05g0224261, Lalb_Chr16g0384911, Lalb_Chr22g0350771, Lalb_Chr13g0294211, Lalb_Chr06g0168971, Lalb_Chr18g0055391, Lalb_Chr05g0214921, Lalb_Chr04g0251431, Lalb_Chr01g0007261, Lalb_Chr18g0050111, Lalb_Chr02g0154341, Lalb_Chr09g0329331, Lalb_Chr20g0114831, Lalb_Chr10g0097581, Lalb_Chr11g0065231, Lalb_Chr23g0269111,
Lalb_Chr03g0026491, Lalb_Chr14g0364811, Lalb_Chr09g0334121, Lalb_Chr17g0348501, Lalb_Chr12g0199081, Lalb_Chr02g0156711, Lalb_Chr19g0136491, Lalb_Chr06g0171501, Lalb_Chr06g0173901, Lalb_Chr10g0101531, Lalb_Chr14g0369011, Lalb_Chr22g0350201, Lalb_Chr01g0002801, Lalb_Chr03g0027301, Lalb_Chr20g0108471, Lalb_Chr10g0106021, Lalb_Chr22g0349951, Lalb_Chr14g0368591, Lalb_Chr23g0277691, Lalb_Chr04g0261251, Lalb_Chr02g0144621, Lalb_Chr16g0385321, Lalb_Chr13g0293451, Lalb_Chr20g0117291, Lalb_Chr14g0370551,
Lalb_Chr18g0055981, Lalb_Chr18g0051121, Lalb_Chr03g0040151, Lalb_Chr15g0076671, Lalb_Chr12g0205341, Lalb_Chr19g0137381, Lalb_Chr04g0258671, Lalb_Chr18g0058531, Lalb_Chr10g0098341, Lalb_Chr17g0339731, Lalb_Chr18g0055181, Lalb_Chr04g0257001, Lalb_Chr07g0180101, Lalb_Chr02g0154431, Lalb_Chr05g0216931, Lalb_Chr22g0358131, Lalb_Chr13g0300521, Lalb_Chr17g0338791, Lalb_Chr03g0032841, Lalb_Chr13g0290821, Lalb_Chr19g0132281, Lalb_Chr02g0148361, Lalb_Chr18g0044851, Lalb_Chr08g0236111, Lalb_Chr04g0249291,
Lalb_Chr15g0090111, Lalb_Chr04g0246991, Lalb_Chr02g0151401, Lalb_Chr12g0206331, Lalb_Chr01g0001851, Lalb_Chr04g0261661, Lalb_Chr01g0002901, Lalb_Chr16g0390531, Lalb_Chr08g0236591, Lalb_Chr05g0223981, Lalb_Chr18g0061171, Lalb_Chr20g0116861, Lalb_Chr04g0255791, Lalb_Chr18g0049081, Lalb_Chr09g0333231, Lalb_Chr07g0183171, Lalb_Chr09g0327611, Lalb_Chr16g0388761, Lalb_Chr22g0354991, Lalb_Chr10g0105811, Lalb_Chr03g0031121, Lalb_Chr17g0343191, Lalb_Chr03g0037161, Lalb_Chr02g0143541, Lalb_Chr05g0213651,
Lalb_Chr03g0029541

Protein homeostasis > ubiquitin-proteasome system > ubiquitin-fold protein deconjugation (90):
Lalb_Chr17g0344471 Lalb_Chr14g0365261 Lalb_Chr10g0097451 Lalb_Chr06g0168601 Lalb_Chr14g0362691 Lalb_Chr16g0386511 Lalb_Chr09g0335011 Lalb_Chr10g0106971 Lalb_Chr02g0157841 Lalb_Chr08g0230331 Lalb_Chr19g0126531 Lalb_Chr11g0069771 Lalb_Chr18g0048731 Lalb_Chr24g0393741 Lalb_Chr19g0129291 Lalb_Chr18g0051661 Lalb_Chr05g0216451 Lalb_Chr24g0403001 Lalb_Chr21g0311401 Lalb_Chr20g0112651 Lalb_Chr22g0357871 Lalb_Chr12g0203871 Lalb_Chr01g0017791 Lalb_Chr18g0060411 Lalb_Chr13g0301411
Lalb_Chr25g0287901 Lalb_Chr10g0105751 Lalb_Chr03g0028521 Lalb_Chr08g0243601 Lalb_Chr03g0040361 Lalb_Chr08g0243651 Lalb_Chr08g0231031 Lalb_Chr25g0280531 Lalb_Chr21g0311541 Lalb_Chr02g0149551 Lalb_Chr15g0090151 Lalb_Chr08g0242461 Lalb_Chr02g0156041 Lalb_Chr13g0300881 Lalb_Chr07g0177741 Lalb_Chr00c24g0407441 Lalb_Chr02g0150851 Lalb_Chr25g0289031 Lalb_Chr03g0041791 Lalb_Chr22g0349661 Lalb_Chr04g0259741 Lalb_Chr25g0285431 Lalb_Chr17g0339991 Lalb_Chr21g0315801 Lalb_Chr00c54g0413631
Lalb_Chr15g0090591 Lalb_Chr24g0400701 Lalb_Chr24g0401911 Lalb_Chr19g0136151 Lalb_Chr16g0388721 Lalb_Chr21g0313781 Lalb_Chr19g0137481 Lalb_Chr20g0114601 Lalb_Chr20g0111281 Lalb_Chr08g0242481 Lalb_Chr10g0102701 Lalb_Chr02g0152181 Lalb_Chr13g0296311 Lalb_Chr14g0362131 Lalb_Chr01g0005811 Lalb_Chr15g0090601 Lalb_Chr14g0375421 Lalb_Chr04g0252901 Lalb_Chr13g0291291 Lalb_Chr01g0016091 Lalb_Chr12g0198671 Lalb_Chr17g0347371 Lalb_Chr05g0214291 Lalb_Chr04g0249851 Lalb_Chr04g0259411
Lalb_Chr01g0000601 Lalb_Chr11g0065021 Lalb_Chr01g0004921 Lalb_Chr05g0221021 Lalb_Chr04g0263081 Lalb_Chr01g0022371 Lalb_Chr02g0149411 Lalb_Chr21g0312731 Lalb_Chr18g0060061 Lalb_Chr17g0348481 Lalb_Chr21g0311551 Lalb_Chr06g0168451 Lalb_Chr23g0277991 Lalb_Chr23g0269071 Lalb_Chr19g0140171

Protein homeostasis > ubiquitin-proteasome system > membrane-associated protein degradation (60):
Lalb_Chr21g0315001, Lalb_Chr17g0341241, Lalb_Chr14g0375051, Lalb_Chr09g0320231, Lalb_Chr14g0363051, Lalb_Chr17g0342101, Lalb_Chr05g0223371, Lalb_Chr18g0056271, Lalb_Chr19g0137761, Lalb_Chr21g0308981, Lalb_Chr11g0074801, Lalb_Chr21g0311661, Lalb_Chr01g0002741, Lalb_Chr02g0159421, Lalb_Chr06g0175581, Lalb_Chr15g0087761, Lalb_Chr18g0048931, Lalb_Chr16g0387551, Lalb_Chr02g0156021, Lalb_Chr09g0321261, Lalb_Chr09g0330351, Lalb_Chr06g0163131, Lalb_Chr05g0222221, Lalb_Chr21g0318471, Lalb_Chr16g0386801,
Lalb_Chr11g0073101, Lalb_Chr03g0025821, Lalb_Chr02g0146051, Lalb_Chr06g0171681, Lalb_Chr20g0111001, Lalb_Chr02g0155911, Lalb_Chr20g0123471, Lalb_Chr10g0099971, Lalb_Chr05g0221621, Lalb_Chr25g0287571, Lalb_Chr04g0253671, Lalb_Chr01g0000961, Lalb_Chr15g0082461, Lalb_Chr19g0139931, Lalb_Chr18g0056591, Lalb_Chr15g0076821, Lalb_Chr10g0091191, Lalb_Chr24g0393331, Lalb_Chr17g0347331, Lalb_Chr25g0289011, Lalb_Chr20g0118961, Lalb_Chr08g0233581, Lalb_Chr15g0090151, Lalb_Chr06g0162501, Lalb_Chr15g0087481,
Lalb_Chr06g0166151, Lalb_Chr02g0149641, Lalb_Chr16g0377241, Lalb_Chr13g0300031, Lalb_Chr03g0026521, Lalb_Chr05g0211891, Lalb_Chr01g0003731, Lalb_Chr24g0392791, Lalb_Chr04g0257401, Lalb_Chr05g0221171

Protein homeostasis > ubiquitin-proteasome system > 26S proteasome (85):
Lalb_Chr01g0005091 Lalb_Chr01g0006411 Lalb_Chr01g0008511 Lalb_Chr01g0011691 Lalb_Chr01g0015471 Lalb_Chr02g0143301 Lalb_Chr02g0152951 Lalb_Chr02g0157671 Lalb_Chr02g0159801 Lalb_Chr03g0027161 Lalb_Chr03g0029631 Lalb_Chr03g0033531 Lalb_Chr03g0042691 Lalb_Chr04g0257711 Lalb_Chr04g0261271 Lalb_Chr05g0211141 Lalb_Chr05g0212331 Lalb_Chr05g0215681 Lalb_Chr05g0222041 Lalb_Chr05g0223811 Lalb_Chr05g0229771 Lalb_Chr06g0163551 Lalb_Chr06g0172271 Lalb_Chr06g0174281 Lalb_Chr06g0176441
Lalb_Chr07g0183231 Lalb_Chr07g0183311 Lalb_Chr07g0184681 Lalb_Chr07g0188951 Lalb_Chr07g0189781 Lalb_Chr08g0236971 Lalb_Chr08g0243421 Lalb_Chr08g0243471 Lalb_Chr08g0245961 Lalb_Chr09g0321661 Lalb_Chr09g0325361 Lalb_Chr09g0330731 Lalb_Chr09g0332001 Lalb_Chr10g0091491 Lalb_Chr10g0101061 Lalb_Chr10g0103861 Lalb_Chr11g0062191 Lalb_Chr11g0064271 Lalb_Chr12g0202151 Lalb_Chr12g0207211 Lalb_Chr12g0208271 Lalb_Chr12g0208821 Lalb_Chr13g0296321 Lalb_Chr14g0363021 Lalb_Chr14g0369541
Lalb_Chr15g0076641 Lalb_Chr15g0084251 Lalb_Chr15g0086501 Lalb_Chr16g0377461 Lalb_Chr16g0380961 Lalb_Chr16g0387381 Lalb_Chr16g0391361 Lalb_Chr17g0343161 Lalb_Chr17g0345661 Lalb_Chr18g0044841 Lalb_Chr18g0045131 Lalb_Chr18g0045781 Lalb_Chr18g0052541 Lalb_Chr18g0054101 Lalb_Chr18g0054941 Lalb_Chr19g0125041 Lalb_Chr19g0131531 Lalb_Chr19g0134491 Lalb_Chr19g0135111 Lalb_Chr20g0113341 Lalb_Chr20g0116581 Lalb_Chr20g0117301 Lalb_Chr21g0310591 Lalb_Chr21g0314241 Lalb_Chr21g0317431
Lalb_Chr22g0354681 Lalb_Chr23g0266491 Lalb_Chr23g0269261 Lalb_Chr23g0271041 Lalb_Chr23g0273491 Lalb_Chr24g0398911 Lalb_Chr24g0399231 Lalb_Chr25g0278551 Lalb_Chr25g0284731 Lalb_Chr25g0289641

Identifier: 19.2
Parent bin: Protein homeostasis
Child terms with annotated genes: Protein homeostasis > ubiquitin-proteasome system > N-degron pathways (52); Protein homeostasis > ubiquitin-proteasome system > ubiquitin-fold protein conjugation (701); Protein homeostasis > ubiquitin-proteasome system > ubiquitin-fold protein deconjugation (90); Protein homeostasis > ubiquitin-proteasome system > membrane-associated protein degradation (60); Protein homeostasis > ubiquitin-proteasome system > 26S proteasome (85)
